L-valine biosynthesis in Aquimarina algicola

Class: Amino-acid biosynthesis. Proteins placed by automatic annotation (unreviewed entries).

Sub-pathway: L-valine from pyruvate
Step 1 of 4: acetolactate synthase (EC 2.2.1.6). Genes: ilvB (FHK87_22660, A0A504J558), ilvN (FHK87_22665, A0A504J6B2)
  2 pyruvate + H(+) = (2S)-2-acetolactate + CO2 [RHEA:25249]
Step 2 of 4: ketol-acid reductoisomerase (NADP(+)) (EC 1.1.1.86); ketol-acid reductoisomerase [NAD(P)(+)] (EC 1.1.1.383). Genes: ilvC (FHK87_22670, A0A504J7U4)
  (2R)-2,3-dihydroxy-3-methylbutanoate + NADP(+) = (2S)-2-acetolactate + NADPH + H(+) [RHEA:22068]
  (2R,3R)-2,3-dihydroxy-3-methylpentanoate + NADP(+) = (S)-2-ethyl-2-hydroxy-3-oxobutanoate + NADPH + H(+) [RHEA:13493]
Step 3 of 4: dihydroxy-acid dehydratase (EC 4.2.1.9). Genes: ilvD (FHK87_22655, A0A504J2I9)
  (2R)-2,3-dihydroxy-3-methylbutanoate = 3-methyl-2-oxobutanoate + H2O [RHEA:24809]
  (2R,3R)-2,3-dihydroxy-3-methylpentanoate = (S)-3-methyl-2-oxopentanoate + H2O [RHEA:27694]
Step 4 of 4: branched-chain-amino-acid transaminase (EC 2.6.1.42). Genes: FHK87_03765 (A0A504J7A2)
  L-isoleucine + 2-oxoglutarate = (S)-3-methyl-2-oxopentanoate + L-glutamate [RHEA:24801]
  L-valine + 2-oxoglutarate = 3-methyl-2-oxobutanoate + L-glutamate [RHEA:24813]
  L-leucine + 2-oxoglutarate = 4-methyl-2-oxopentanoate + L-glutamate [RHEA:18321]
Step 4 of 4: branched-chain-amino-acid transaminase (EC 2.6.1.42). Genes: FHK87_17235 (A0A504J820)
  L-valine + 2-oxoglutarate = 3-methyl-2-oxobutanoate + L-glutamate [RHEA:24813]
  L-isoleucine + 2-oxoglutarate = (S)-3-methyl-2-oxopentanoate + L-glutamate [RHEA:24801]
  L-leucine + 2-oxoglutarate = 4-methyl-2-oxopentanoate + L-glutamate [RHEA:18321]
